Molybdopterin biosynthesis in Croceibacterium mercuriale

Class: Cofactor biosynthesis. Proteins placed by automatic annotation (unreviewed entries).

Member: molybdopterin synthase (EC 2.8.1.12). Genes: PK98_08265 (A0A0B2C334)
  2 [molybdopterin-synthase sulfur-carrier protein]-C-terminal-Gly-aminoethanethioate + cyclic pyranopterin phosphate + H2O = molybdopterin + 2 [molybdopterin-synthase sulfur-carrier protein]-C-terminal Gly-Gly + 2 H(+) [RHEA:26333]
Member: molybdopterin molybdotransferase (EC 2.10.1.1). Genes: PK98_03335 (A0A0B2C0L0)
  adenylyl-molybdopterin + molybdate = Mo-molybdopterin + AMP + H(+) [RHEA:35047]
Member: GTP 3',8-cyclase (EC 4.1.99.22). Genes: moaA (PK98_08275, A0A0B2BXT5)
  GTP + AH2 + S-adenosyl-L-methionine = (8S)-3',8-cyclo-7,8-dihydroguanosine 5'-triphosphate + 5'-deoxyadenosine + L-methionine + A + H(+) [RHEA:49576]
Member: cyclic pyranopterin monophosphate synthase (EC 4.6.1.17). Genes: moaC (PK98_03340, A0A0B2C160)
  (8S)-3',8-cyclo-7,8-dihydroguanosine 5'-triphosphate = cyclic pyranopterin phosphate + diphosphate [RHEA:49580]
Other members. Genes: PK98_04100 (A0A0B2C0W6)
